β-alanine biosynthesis II

Organism: Oryza meridionalis
Source: OmeridionalisCyc enzyme list, placed on PMN pathways by enzyme name (computationally predicted pathway/genome database)

Reactions in order:
1. coenzyme A + propanoate + ATP => propanoyl-CoA + diphosphate + AMP (EC 6.2.1.17; PROPIONATE--COA-LIGASE-RXN)
   enzyme: propanoate:CoA ligase (AMP-forming), encoded by OMERI09G06810
2. propanoyl-CoA + an oxidized electron-transfer flavoprotein + H+ => acryloyl-CoA + a reduced electron-transfer flavoprotein (EC 1.3.8.1; PROPCOASYN-RXN)
   no enzyme is linked to this step in the database
3. acryloyl-CoA + H2O <=> 3-hydroxypropanoyl-CoA (EC 4.2.1.116; RXN-6383)
   no enzyme is linked to this step in the database
4. 3-hydroxypropanoyl-CoA + H2O => H+ + 3-hydroxypropanoate + coenzyme A (EC 3.1.2.4; RXN-6384)
   no enzyme is linked to this step in the database
5. 3-hydroxypropanoate + NAD+ => 3-oxopropanoate + NADH + H+ (EC 1.1.1.59; 3-HYDROXYPROPIONATE-DEHYDROGENASE-RXN)
   no enzyme is linked to this step in the database
6. 3-oxopropanoate + L-alanine => β-alanine + pyruvate (EC 2.6.1.18; 2.6.1.18-RXN)
   no enzyme is linked to this step in the database

Genes (1): OMERI09G06810

Identifier: PWY-3941
Synonyms: β-alanine biosynthesis from proprionate
Pathway class: β Alanine Biosynthesis
Evidence in the reference record: curator inference

Summary (from the reference record of this pathway):
General information: The existence of a biosynthetic pathway from propionate leading to the formation of β-alanine has been shown to exist in bacteria and plants [PMID 13905315]. In several plants, the synthesis of β-alanine from propionate has been shown by radiotracer ([14C]-propionate) experiments [PMID 13905315]. The exact intermediate steps of the biosynthesis are uncertain and almost no enzyme information is available for this pathway at the time of this review.
